1,6-anhydro-N-acetylmuramate degradation in Sphingobacterium puteale

Class: Amino-sugar metabolism. Proteins placed by automatic annotation (unreviewed entries).

Member: anhydro-N-acetylmuramic acid kinase (EC 2.7.1.170). Genes: anmK (D7322_16765, A0A420VW46)
  1,6-anhydro-N-acetyl-beta-muramate + ATP + H2O = N-acetyl-D-muramate 6-phosphate + ADP + H(+) [RHEA:24952]
